Organism: Leptospira sarikeiensis. Proteins placed by automatic annotation (unreviewed entries).

Sub-pathway: FMN from riboflavin (ATP route)
Step 1 of 1: riboflavin kinase (EC 2.7.1.26); FAD synthase (EC 2.7.7.2). Genes: EHQ64_06445 (A0A4R9KCG0)
  riboflavin + ATP = FMN + ADP + H(+) [RHEA:14357]
  FMN + ATP + H(+) = FAD + diphosphate [RHEA:17237]

Pathway: FMN biosynthesis (cofactor biosynthesis) in Leptospira sarikeiensis.
